A KEGG organism pathway
Organism: Rhizobium gallicum bv. gallicum (Prokaryotes > Bacteria > Alphaproteobacteria > Rhizobium)
The steps and any description are KEGG's general ones. This genome's genes are matched to them by orthology.

Reactions
- L-Tyrosine => L-Tyrosyl-tRNA(Tyr). ATP + L-Tyrosine + tRNA(Tyr) <=> AMP + Diphosphate + L-Tyrosyl-tRNA(Tyr) (R02918, EC 6.1.1.1). Catalysed by tyrosyl-tRNA synthetase: tyrS (RGR602_CH02061).
- L-Alanine => L-Alanyl-tRNA. ATP + L-Alanine + tRNA(Ala) <=> AMP + Diphosphate + L-Alanyl-tRNA (R03038, EC 6.1.1.7). Catalysed by alanyl-tRNA synthetase: alaS (RGR602_CH02112).
- L-Arginine => L-Arginyl-tRNA(Arg). ATP + L-Arginine + tRNA(Arg) <=> AMP + Diphosphate + L-Arginyl-tRNA(Arg) (R03646, EC 6.1.1.19). Catalysed by arginyl-tRNA synthetase: argS (RGR602_CH01690).
- L-Asparaginyl-tRNA(Asn) => L-Aspartyl-tRNA(Asn). L-Asparaginyl-tRNA(Asn) + L-Glutamate + Orthophosphate + ADP <=> L-Aspartyl-tRNA(Asn) + L-Glutamine + ATP + H2O (R04212, EC 6.3.5.6). Catalysed by aspartyl-tRNA(Asn)/glutamyl-tRNA(Gln) amidotransferase subunit A: RGR602_PC01050, gatA (RGR602_CH01518); aspartyl-tRNA(Asn)/glutamyl-tRNA(Gln) amidotransferase subunit B: gatB (RGR602_CH01523); aspartyl-tRNA(Asn)/glutamyl-tRNA(Gln) amidotransferase subunit C: gatC (RGR602_CH01517).
- L-Cysteine => L-Cysteinyl-tRNA(Cys). ATP + L-Cysteine + tRNA(Cys) <=> AMP + Diphosphate + L-Cysteinyl-tRNA(Cys) (R03650, EC 6.1.1.16). Catalysed by cysteinyl-tRNA synthetase: cysS (RGR602_CH01321).
- Glutaminyl-tRNA => L-Glutamyl-tRNA(Gln). Glutaminyl-tRNA + L-Glutamate + Orthophosphate + ADP <=> L-Glutamyl-tRNA(Gln) + L-Glutamine + ATP + H2O (R03905, EC 6.3.5.7). Catalysed by aspartyl-tRNA(Asn)/glutamyl-tRNA(Gln) amidotransferase subunit A: RGR602_PC01050, gatA; aspartyl-tRNA(Asn)/glutamyl-tRNA(Gln) amidotransferase subunit B: gatB; aspartyl-tRNA(Asn)/glutamyl-tRNA(Gln) amidotransferase subunit C: gatC.
- Glycine => Glycyl-tRNA(Gly). ATP + Glycine + tRNA(Gly) <=> AMP + Diphosphate + Glycyl-tRNA(Gly) (R03654, EC 6.1.1.14). Catalysed by glycyl-tRNA synthetase alpha chain: glyQ (RGR602_CH00943); glycyl-tRNA synthetase beta chain: glyS (RGR602_CH00951).
- L-Histidine => L-Histidyl-tRNA(His). ATP + L-Histidine + tRNA(His) <=> AMP + Diphosphate + L-Histidyl-tRNA(His) (R03655, EC 6.1.1.21). Catalysed by histidyl-tRNA synthetase: hisS (RGR602_CH00876).
- L-Isoleucine => L-Isoleucyl-tRNA(Ile). ATP + L-Isoleucine + tRNA(Ile) <=> AMP + Diphosphate + L-Isoleucyl-tRNA(Ile) (R03656, EC 6.1.1.5). Catalysed by isoleucyl-tRNA synthetase: ileS (RGR602_CH00890).
- L-Leucine => L-Leucyl-tRNA. ATP + L-Leucine + tRNA(Leu) <=> AMP + Diphosphate + L-Leucyl-tRNA (R03657, EC 6.1.1.4). Catalysed by leucyl-tRNA synthetase: leuS (RGR602_CH04042).
- L-Lysine => L-Lysyl-tRNA. ATP + L-Lysine + tRNA(Lys) <=> AMP + Diphosphate + L-Lysyl-tRNA (R03658, EC 6.1.1.6). Catalysed by lysyl-tRNA synthetase, class II: lysS (RGR602_CH03573).
- L-Methionine => L-Methionyl-tRNA. ATP + L-Methionine + tRNA(Met) <=> AMP + Diphosphate + L-Methionyl-tRNA (R03659, EC 6.1.1.10). Catalysed by methionyl-tRNA synthetase: metG (RGR602_CH01929).
- L-Methionyl-tRNA + 10-Formyltetrahydrofolate <=> Tetrahydrofolate + N-Formylmethionyl-tRNA (R03940, EC 2.1.2.9). Catalysed by methionyl-tRNA formyltransferase: fmt (RGR602_CH00443).
- L-Phenylalanine => L-Phenylalanyl-tRNA(Phe). ATP + L-Phenylalanine + tRNA(Phe) <=> AMP + Diphosphate + L-Phenylalanyl-tRNA(Phe) (R03660, EC 6.1.1.20). Catalysed by phenylalanyl-tRNA synthetase alpha chain: pheS (RGR602_CH00277); phenylalanyl-tRNA synthetase beta chain: pheT (RGR602_CH00278).
- L-Proline => L-Prolyl-tRNA(Pro). ATP + L-Proline + tRNA(Pro) <=> AMP + Diphosphate + L-Prolyl-tRNA(Pro) (R03661, EC 6.1.1.15). Catalysed by prolyl-tRNA synthetase: proS (RGR602_CH01484).
- L-Serine => L-Seryl-tRNA(Ser). ATP + L-Serine + tRNA(Ser) <=> AMP + Diphosphate + L-Seryl-tRNA(Ser) (R03662, EC 6.1.1.11). Catalysed by seryl-tRNA synthetase: serS (RGR602_CH01698).
- L-Threonine => L-Threonyl-tRNA(Thr). ATP + L-Threonine + tRNA(Thr) <=> AMP + Diphosphate + L-Threonyl-tRNA(Thr) (R03663, EC 6.1.1.3). Catalysed by threonyl-tRNA synthetase: thrS (RGR602_CH01997).
- L-Tryptophan => L-Tryptophanyl-tRNA(Trp). ATP + L-Tryptophan + tRNA(Trp) <=> AMP + Diphosphate + L-Tryptophanyl-tRNA(Trp) (R03664, EC 6.1.1.2). Catalysed by tryptophanyl-tRNA synthetase: trpS (RGR602_CH00412).
- L-Valine => L-Valyl-tRNA(Val). ATP + L-Valine + tRNA(Val) <=> AMP + Diphosphate + L-Valyl-tRNA(Val) (R03665, EC 6.1.1.9). Catalysed by valyl-tRNA synthetase: valS (RGR602_CH01683).
- L-Aspartate => L-Aspartyl-tRNA(Asp). tRNA(Asp) + L-Aspartate + ATP <=> L-Aspartyl-tRNA(Asp) + Diphosphate + AMP (R05577, EC 6.1.1.12). Catalysed by aspartyl-tRNA synthetase: aspS (RGR602_CH01384).
- L-Glutamate => L-Glutamyl-tRNA(Glu). tRNA(Glu) + L-Glutamate + ATP <=> L-Glutamyl-tRNA(Glu) + Diphosphate + AMP (R05578, EC 6.1.1.17). Catalysed by glutamyl-tRNA synthetase: gltX (RGR602_CH03572).
- L-Serine => L-Seryl-tRNA(Sec). ATP + L-Serine + tRNA(Sec) <=> AMP + Diphosphate + L-Seryl-tRNA(Sec) (R08218, EC 6.1.1.11). Catalysed by seryl-tRNA synthetase: serS.

Other genes on the map
- RGR602_CH00062: tRNA-Ala [K14218]
- RGR602_CH03662: tRNA-Ala [K14218]
- RGR602_CH03252: tRNA-Ala [K14218]
- RGR602_CH00109: tRNA-Ala [K14218]
- RGR602_CH00463: tRNA-Arg [K14219]
- RGR602_CH02809: tRNA-Arg [K14219]
- RGR602_CH03757: tRNA-Arg [K14219]
- RGR602_CH01775: tRNA-Arg [K14219]
- RGR602_CH01666: tRNA-Asn [K14220]
- RGR602_CH01460: tRNA-Asp [K14221]
- RGR602_CH01461: tRNA-Asp [K14221]
- RGR602_CH01668: tRNA-Cys [K14222]
- RGR602_CH01050: tRNA-Gln [K14223]
- RGR602_CH00846: tRNA-Gln [K14223]
- RGR602_CH01765: tRNA-Glu [K14224]
- RGR602_CH01767: tRNA-Glu [K14224]
- RGR602_CH01766: tRNA-Glu [K14224]
- RGR602_CH00555: tRNA-Gly [K14225]
- RGR602_CH01557: tRNA-Gly [K14225]
- RGR602_CH03899: tRNA-Gly [K14225]
- RGR602_CH00783: tRNA-His [K14226]
- RGR602_CH00061: tRNA-Ile [K14227]
- RGR602_CH03253: tRNA-Ile [K14227]
- RGR602_CH03663: tRNA-Ile [K14227]
- RGR602_CH02023: tRNA-Leu [K14228]
- RGR602_CH03697: tRNA-Leu [K14228]
- RGR602_CH00256: tRNA-Leu [K14228]
- RGR602_CH01645: tRNA-Leu [K14228]
- RGR602_CH01731: tRNA-Leu [K14228]
- RGR602_CH02400: tRNA-Lys [K14229]
- RGR602_CH01856: tRNA-Lys [K14229]
- RGR602_CH03342: tRNA-Met [K14230]
- RGR602_CH00065: tRNA-Met [K14230]
- RGR602_CH03249: tRNA-Met [K14230]
- RGR602_CH03659: tRNA-Met [K14230]
- RGR602_CH02562: tRNA-Met [K14230]
- RGR602_CH00634: tRNA-Phe [K14231]
- RGR602_CH01773: tRNA-Pro [K14232]
- RGR602_CH01420: tRNA-Pro [K14232]
- RGR602_CH01052: tRNA-Pro [K14232]
- RGR602_CH01950: tRNA-Ser [K14233]
- RGR602_CH01272: tRNA-Ser [K14233]
- RGR602_CH00207: tRNA-Ser [K14233]
- RGR602_CH03987: tRNA-Ser [K14233]
- RGR602_CH00542: tRNA-Thr [K14234]
- RGR602_CH00624: tRNA-Thr [K14234]
- RGR602_CH01552: tRNA-Thr [K14234]
- RGR602_CH01562: tRNA-Trp [K14235]
- RGR602_CH01556: tRNA-Tyr [K14236]
- RGR602_PC01381: tRNA-Val [K14237]
- RGR602_CH03475: tRNA-Val [K14237]

Name of this pathway: Aminoacyl-tRNA biosynthesis - Rhizobium gallicum bv. gallicum
KEGG pathway rga00970
Class: Genetic Information Processing > Translation
